Pyridoxal 5'-phosphate biosynthesis in Nocardioides psychrotolerans

Class: Cofactor biosynthesis. Proteins placed by automatic annotation (unreviewed entries).

Member: pyridoxal 5'-phosphate synthase (glutamine hydrolyzing) (EC 4.3.3.6). Genes: pdxS (SAMN05216561_11243, A0A1I3KHB2)
  aldehydo-D-ribose 5-phosphate + D-glyceraldehyde 3-phosphate + L-glutamine = pyridoxal 5'-phosphate + L-glutamate + phosphate + 3 H2O + H(+) [RHEA:31507]
Member: pyridoxal 5'-phosphate synthase (glutamine hydrolyzing) (EC 4.3.3.6); glutaminase (EC 3.5.1.2). Genes: pdxT (SAMN05216561_11249, A0A1I3KI47)
  aldehydo-D-ribose 5-phosphate + D-glyceraldehyde 3-phosphate + L-glutamine = pyridoxal 5'-phosphate + L-glutamate + phosphate + 3 H2O + H(+) [RHEA:31507]
  L-glutamine + H2O = L-glutamate + NH4(+) [RHEA:15889]
